A KEGG organism pathway
Organism: Natronosalvus halobius (Prokaryotes > Archaea > Methanobacteriota > Natronosalvus)
Derived from the reference map by orthology, which does not show that the pathway is active here.

## Genes
  trpE (NGM15_04085): anthranilate synthase component I [K01657; EC 4.1.3.27]
  pabB (NGM15_06815): aminodeoxychorismate synthase, component I [K01657; EC 4.1.3.27]
  NGM15_04090: aminodeoxychorismate/anthranilate synthase component II [K01658; EC 4.1.3.27]
  NGM15_06810: aminodeoxychorismate/anthranilate synthase component II [K01658; EC 4.1.3.27]
  NGM15_17415: ABC transporter ATP-binding protein [K02052]
  NGM15_17520: ABC transporter ATP-binding protein [K02052]
  NGM15_01230: ABC transporter substrate-binding protein [K01999]
  NGM15_01665: ABC transporter substrate-binding protein [K01999]
  NGM15_05505: ABC transporter substrate-binding protein [K01999]
  NGM15_14515: ABC transporter substrate-binding protein [K01999]
  NGM15_15120: ABC transporter substrate-binding protein [K01999]
  NGM15_01235: ABC transporter permease [K01997]
  NGM15_01650: branched-chain amino acid ABC transporter permease [K01997]
  NGM15_05485: branched-chain amino acid ABC transporter permease [K01997]
  NGM15_08335: branched-chain amino acid ABC transporter permease [K01997]
  NGM15_15115: branched-chain amino acid ABC transporter permease [K01997]
  NGM15_11225: branched-chain amino acid ABC transporter permease [K01997]
  NGM15_01645: branched-chain amino acid ABC transporter permease [K01998]
  NGM15_05490: branched-chain amino acid ABC transporter permease [K01998]
  NGM15_08340: branched-chain amino acid ABC transporter permease [K01998]
  NGM15_15110: branched-chain amino acid ABC transporter permease [K01998]
  NGM15_01240: ABC transporter ATP-binding protein [K01995]
  NGM15_01660: ABC transporter ATP-binding protein [K01995]
  NGM15_05495: ABC transporter ATP-binding protein [K01995]
  NGM15_08345: ABC transporter ATP-binding protein [K01995]
  NGM15_11215: ABC transporter ATP-binding protein [K01995]
  NGM15_15105: ABC transporter ATP-binding protein [K01995]
  NGM15_17180: ABC transporter ATP-binding protein [K01995]
  NGM15_01245: ABC transporter ATP-binding protein [K01996]
  NGM15_01655: ABC transporter ATP-binding protein [K01996]
  NGM15_05500: ABC transporter ATP-binding protein [K01996]
  NGM15_08350: ABC transporter ATP-binding protein [K01996]
  NGM15_11210: ABC transporter ATP-binding protein [K01996]
  NGM15_15100: ABC transporter ATP-binding protein [K01996]
  NGM15_17185: ABC transporter ATP-binding protein [K01996]
  NGM15_18155: ABC transporter ATP-binding protein [K01996]
  NGM15_10585: N-acyl homoserine lactonase family protein [K13075; EC 3.1.1.81]
  NGM15_10940: long-chain fatty acid--CoA ligase [K01897; EC 6.2.1.3]
  NGM15_10945: long-chain fatty acid--CoA ligase [K01897; EC 6.2.1.3]
  NGM15_09230: ABC transporter ATP-binding protein [K15583]
  NGM15_05560: ABC transporter substrate-binding protein [K02035]
  NGM15_01295: ABC transporter substrate-binding protein [K02035]
  NGM15_03655: ABC transporter substrate-binding protein [K02035]
  NGM15_06465: ABC transporter substrate-binding protein [K02035]
  NGM15_09215: ABC transporter substrate-binding protein [K02035]
  NGM15_11590: ABC transporter substrate-binding protein [K02035]
  NGM15_01300: ABC transporter permease [K02033]
  NGM15_03640: ABC transporter permease [K02033]
  NGM15_05555: ABC transporter permease [K02033]
  NGM15_17280: ABC transporter permease [K02033]
  NGM15_05585: ABC transporter permease [K02033]
  NGM15_09220: ABC transporter permease [K02033]
  NGM15_03645: ABC transporter permease [K02034]
  NGM15_05550: ABC transporter permease [K02034]
  NGM15_09225: ABC transporter permease [K02034]
  NGM15_17275: ABC transporter permease [K02034]
  NGM15_01305: ABC transporter permease [K02034]
  NGM15_05590: ABC transporter permease [K02034]
  NGM15_01310: ABC transporter ATP-binding protein [K02031]
  NGM15_05545: ATP-binding cassette domain-containing protein [K02031]
  NGM15_05595: ABC transporter ATP-binding protein [K02031]
  NGM15_17270: ABC transporter ATP-binding protein [K02031]
  NGM15_03630: ABC transporter ATP-binding protein [K02031]
  NGM15_01315: ABC transporter ATP-binding protein [K02032]
  NGM15_05540: ATP-binding cassette domain-containing protein [K02032]
  NGM15_05600: ATP-binding cassette domain-containing protein [K02032]
  NGM15_09235: ATP-binding cassette domain-containing protein [K02032]
  NGM15_17265: dipeptide ABC transporter ATP-binding protein [K02032]
  NGM15_03075: S8 family serine peptidase [K14645; EC 3.4.21.-]
  secY (NGM15_00870): preprotein translocase subunit SecY [K03076]
  ftsY (NGM15_13125): signal recognition particle-docking protein FtsY [K03110]
  NGM15_14705: signal recognition particle protein Srp54 [K03106; EC 3.6.5.4]

Name of this pathway: Quorum sensing - Natronosalvus halobius
KEGG pathway halv02024
Class: Cellular Processes > Cellular community - prokaryotes
